A KEGG organism pathway
Organism: Alteromonas algae (Prokaryotes > Bacteria > other Gammaproteobacteria > Alteromonas)
Derived from the reference map by orthology, which does not show that the pathway is active here.
Only part of this genome's gene assignments is listed here.

[Reaction sequence 1 (genes listed for only part of it)]
Step 1: L-Glutamine => Carbamoyl phosphate. 2 ATP + L-Glutamine + HCO3- + H2O <=> 2 ADP + Orthophosphate + L-Glutamate + Carbamoyl phosphate (R00575, EC 6.3.5.5). Catalysed by carbamoyl-phosphate synthase small subunit: carA (ACOJRU_06585).
Step 2: Carbamoyl phosphate => N-Carbamoyl-L-aspartate. Reaction R01397.
Step 3: N-Carbamoyl-L-aspartate <=> (S)-Dihydroorotate. (S)-Dihydroorotate + H2O <=> N-Carbamoyl-L-aspartate (R01993, EC 3.5.2.3). Catalysed by dihydroorotase: pyrC (ACOJRU_15980).
Step 4: (S)-Dihydroorotate <=> Orotate. (S)-Dihydroorotate + Quinone <=> Orotate + Hydroquinone (R01868, EC 1.3.5.2). Catalysed by dihydroorotate dehydrogenase: pyrD (ACOJRU_08860).
Step 5: Orotate + 5-Phospho-alpha-D-ribose 1-diphosphate <=> Orotidine 5'-phosphate. Orotidine 5'-phosphate + Diphosphate <=> Orotate + 5-Phospho-alpha-D-ribose 1-diphosphate (R01870, EC 2.4.2.10). Catalysed by orotate phosphoribosyltransferase: pyrE (ACOJRU_17350).
Step 6: Orotidine 5'-phosphate => UMP. Orotidine 5'-phosphate <=> UMP + CO2 (R00965, EC 4.1.1.23). Catalysed by orotidine-5'-phosphate decarboxylase: pyrF (ACOJRU_08485).

[Reaction sequence 2]
Step 1: ADP => dADP. dADP + Thioredoxin disulfide + H2O <=> Thioredoxin + ADP (R02017, EC 1.17.4.1). Catalysed by ribonucleoside-diphosphate reductase alpha chain: nrdA (ACOJRU_08430).
Step 2: dADP => dATP. ATP + dADP <=> ADP + dATP (R01137, EC 2.7.4.6). Catalysed by nucleoside-diphosphate kinase: ndk (ACOJRU_12105).
Step 3: New starting compound: GDP => dGDP. dGDP + Thioredoxin disulfide + H2O <=> GDP + Thioredoxin (R02019, EC 1.17.4.1). Catalysed by ribonucleoside-diphosphate reductase alpha chain: nrdA.
Step 4: dGDP => dGTP. ATP + dGDP <=> ADP + dGTP (R01857, EC 2.7.4.6). Catalysed by nucleoside-diphosphate kinase: ndk.
Step 5: New starting compound: CDP => dCDP. dCDP + Thioredoxin disulfide + H2O <=> Thioredoxin + CDP (R02024, EC 1.17.4.1). Catalysed by ribonucleoside-diphosphate reductase alpha chain: nrdA.
Step 6: dCDP <=> dCTP. ATP + dCDP <=> ADP + dCTP (R02326, EC 2.7.4.6). Catalysed by nucleoside-diphosphate kinase: ndk.
Step 7: New starting compound: UDP => dUDP. dUDP + Thioredoxin disulfide + H2O <=> Thioredoxin + UDP (R02018, EC 1.17.4.1). Catalysed by ribonucleoside-diphosphate reductase alpha chain: nrdA.
Step 8: dUDP <=> dUTP. ATP + dUDP <=> ADP + dUTP (R02331, EC 2.7.4.6). Catalysed by nucleoside-diphosphate kinase: ndk.

[Reaction sequence 3 (genes listed for only part of it)]
Step 1: UMP <=> UDP. ATP + UMP <=> ADP + UDP (R00158, EC 2.7.4.22). Catalysed by uridylate kinase: pyrH (ACOJRU_04335).
Step 2: UDP <=> UTP. ATP + UDP <=> ADP + UTP (R00156, EC 2.7.4.6). Catalysed by nucleoside-diphosphate kinase: ndk.
Step 3: UTP => CTP. Reaction R00571 or R00573.
Step 4: CTP <=> CDP. ATP + CDP <=> ADP + CTP (R00570, EC 2.7.4.6). Catalysed by nucleoside-diphosphate kinase: ndk.

[Further reactions]
dTMP => dTDP. ATP + dTMP <=> ADP + dTDP (R02094, EC 2.7.4.9). Catalysed by dTMP kinase: tmk (ACOJRU_07620).
dTDP <=> dTTP. ATP + dTDP <=> ADP + dTTP (R02093, EC 2.7.4.6). Catalysed by nucleoside-diphosphate kinase: ndk.
Uracil => UMP. UMP + Diphosphate <=> Uracil + 5-Phospho-alpha-D-ribose 1-diphosphate (R00966, EC 2.4.2.9). Catalysed by uracil phosphoribosyltransferase: upp (ACOJRU_12645).
Uridine => UMP. ATP + Uridine <=> ADP + UMP (R00964, EC 2.7.1.48). Catalysed by uridine kinase: udk (ACOJRU_14815).
UMP => Uracil. UMP + H2O <=> Uracil + D-Ribose 5-phosphate (R12955, EC 3.2.2.10). Catalysed by pyrimidine/purine-5'-nucleotide nucleosidase: ppnN (ACOJRU_04245).
Uridine => UMP. UTP + Uridine <=> UDP + UMP (R00967). Catalysed by uridine kinase: udk.
Uridine => UMP. GTP + Uridine <=> GDP + UMP (R00968, EC 2.7.1.48). Catalysed by uridine kinase: udk.
Uridine => UMP. ITP + Uridine <=> IDP + UMP (R00970). Catalysed by uridine kinase: udk.
Uridine => UMP. dGTP + Uridine <=> dGDP + UMP (R01880). Catalysed by uridine kinase: udk.
Uridine => UMP. dTTP + Uridine <=> dTDP + UMP (R02097). Catalysed by uridine kinase: udk.
Uridine => UMP. dCTP + Uridine <=> dCDP + UMP (R02327). Catalysed by uridine kinase: udk.
Uridine => UMP. dUTP + Uridine <=> dUDP + UMP (R02332). Catalysed by uridine kinase: udk.
dUMP => dUDP. ATP + dUMP <=> ADP + dUDP (R02098, EC 2.7.4.9). Catalysed by dTMP kinase: tmk.
dUMP => Deoxyuridine. dUMP + H2O <=> Deoxyuridine + Orthophosphate (R02102, EC 3.1.3.89). Catalysed by 5'-deoxynucleotidase: yfbR (ACOJRU_07995), yfbR (ACOJRU_10400).
dTMP => Thymidine. dTMP + H2O <=> Thymidine + Orthophosphate (R01569, EC 3.1.3.89). Catalysed by 5'-deoxynucleotidase: yfbR.
dTMP => Thymine. dTMP + H2O <=> Thymine + 2-Deoxy-D-ribose 1-phosphate (R12956, EC 3.2.2.10). Catalysed by pyrimidine/purine-5'-nucleotide nucleosidase: ppnN.
dTTP => dTMP. dTTP + H2O <=> dTMP + Diphosphate (R11323, EC 3.6.1.9). Catalysed by nucleoside triphosphate diphosphatase: mazG (ACOJRU_03330).
UTP => UMP. UTP + H2O <=> UMP + Diphosphate (R00662, EC 3.6.1.9). Catalysed by nucleoside triphosphate diphosphatase: mazG.
CTP => CMP. CTP + H2O <=> CMP + Diphosphate (R00515, EC 3.6.1.9). Catalysed by nucleoside triphosphate diphosphatase: mazG.
CMP => Cytosine. CMP + H2O <=> Cytosine + D-Ribose 5-phosphate (R00510, EC 3.2.2.10). Catalysed by pyrimidine/purine-5'-nucleotide nucleosidase: ppnN.
Cytidine => CMP. ATP + Cytidine <=> ADP + CMP (R00513, EC 2.7.1.48). Catalysed by uridine kinase: udk.
Cytidine => CMP. UTP + Cytidine <=> UDP + CMP (R00516). Catalysed by uridine kinase: udk.
CMP <=> CDP. ATP + CMP <=> ADP + CDP (R00512, EC 2.7.4.25). Catalysed by CMP/dCMP kinase: cmk (ACOJRU_08455).
dCMP => Deoxycytidine. dCMP + H2O <=> Deoxycytidine + Orthophosphate (R01664, EC 3.1.3.89). Catalysed by 5'-deoxynucleotidase: yfbR.
dCMP <=> dCDP. ATP + dCMP <=> ADP + dCDP (R01665, EC 2.7.4.25). Catalysed by CMP/dCMP kinase: cmk.
2'-Deoxy-5-hydroxymethylcytidine-5'-diphosphate => 2'-Deoxy-5-hydroxymethylcytidine-5'-triphosphate. 2'-Deoxy-5-hydroxymethylcytidine-5'-diphosphate + ATP <=> 2'-Deoxy-5-hydroxymethylcytidine-5'-triphosphate + ADP (R00139, EC 2.7.4.6). Catalysed by nucleoside-diphosphate kinase: ndk.
Deoxycytidine => Deoxyuridine. Deoxycytidine + H2O <=> Deoxyuridine + Ammonia (R02485, EC 3.5.4.5). Catalysed by cytidine deaminase: cdd (ACOJRU_09685).
dCTP => dUTP. dCTP + H2O <=> dUTP + Ammonia (R02325, EC 3.5.4.13). Catalysed by dCTP deaminase: dcd (ACOJRU_10830).
Cytidine => CMP. GTP + Cytidine <=> GDP + CMP (R00517, EC 2.7.1.48). Catalysed by uridine kinase: udk.
Cytidine => CMP. dATP + Cytidine <=> dADP + CMP (R01548). Catalysed by uridine kinase: udk.
Cytidine => Uridine. Cytidine + H2O <=> Uridine + Ammonia (R01878, EC 3.5.4.5). Catalysed by cytidine deaminase: cdd.
Cytidine => CMP. dGTP + Cytidine <=> dGDP + CMP (R02091). Catalysed by uridine kinase: udk.
Cytidine => CMP. dCTP + Cytidine <=> dCDP + CMP (R02371). Catalysed by uridine kinase: udk.
Cytidine => CMP. dUTP + Cytidine <=> dUDP + CMP (R02372). Catalysed by uridine kinase: udk.

This pathway is Pyrimidine metabolism - Alteromonas algae.
KEGG pathway aale00240
Class: Metabolism > Nucleotide metabolism
